1-deoxy-D-xylulose 5-phosphate biosynthesis in Streptomyces yokosukanensis

Class: Metabolic intermediate biosynthesis. Proteins placed by automatic annotation (unreviewed entries).

Sub-pathway: 1-deoxy-D-xylulose 5-phosphate from D-glyceraldehyde 3-phosphate and pyruvate
Step 1 of 1: 1-deoxy-D-xylulose-5-phosphate synthase (EC 2.2.1.7). Genes: dxs (AQI95_24310, A0A101P199), dxs (AQI95_18395, A0A101P4N3)
  D-glyceraldehyde 3-phosphate + pyruvate + H(+) = 1-deoxy-D-xylulose 5-phosphate + CO2 [RHEA:12605]
